(S)-3-hydroxy-3-methylglutaryl-CoA degradation in Aspergillus nomiae NRRL 13137

Class: Metabolic intermediate metabolism. Proteins placed by automatic annotation (unreviewed entries).

Sub-pathway: acetoacetate from (S)-3-hydroxy-3-methylglutaryl-CoA
Step 1 of 1: hydroxymethylglutaryl-CoA lyase (EC 4.1.3.4). Genes: ANOM_007916 (A0A0L1J0X2), ANOM_003502 (A0A0L1J9L7)
  (3S)-3-hydroxy-3-methylglutaryl-CoA = acetoacetate + acetyl-CoA [RHEA:24404]
